Organism: Homo sapiens
Category: Metabolite Pathway / Metabolic

Description
(10Z)-7-Hydroxyhexadecenoylcarnitine is an acylcarnitine. The general role of acylcarnitines is to transport acyl-groups, organic acids and fatty acids, from the cytoplasm into the mitochondria so that they can be broken down to produce energy. As part of this process, (10Z)-7-hydroxyhexadecenoic acid is first transported into the cell via the long-chain fatty acid transport protein 1 (FATP1). Once inside the cell it undergoes a reaction to form an acyl-CoA derivative called (10Z)-7-hydroxyhexadecenoyl-CoA. This reaction is facilitated by the long-chain fatty-acid CoA ligase 1 protein, which adds a CoA moiety to appropriate acyl groups. Many acyl-CoA groups will then further react with other zwitterionic compounds such as carnitine (to form acylcarnitines) and amino acids (to form acyl amides). The carnitine needed to form acylcarnitines inside the cell is transported into the cell by the organic cation/carnitine transporter 2. In forming an acylcarnitine derivative, (10Z)-7-hydroxyhexadecenoyl-CoA reacts with L-carnitine to form (10Z)-7-hydroxyhexadecenoylcarnitine. This reaction is catalyzed by carnitine O-palmitoyltransferase. This enzyme resides in the mitochondrial outer membrane. While this reaction takes place, the (10Z)-7-hydroxyhexadecenoylcarnitine is moved into the mitochondrial intermembrane space. Following the reaction, the newly synthesized acylcarnitine is transported into the mitochondrial matrix by a mitochondrial carnitine/acylcarnitine carrier protein found in the mitochondrial inner membrane. Once in the matrix, (10Z)-7-hydroxyhexadecenoylcarnitine can react with the carnitine O-palmitoyltransferase 2 enzyme found in the mitochondrial inner membrane to once again form (10Z)-7-hydroxyhexadecenoyl-CoA and L-carnitine. (10Z)-7-Hydroxyhexadecenoyl-CoA then enters into the mitochondrial beta-oxidation pathway to form aceytl-CoA. Acetyl-CoA can go on to enter the TCA cycle, or it can react with L-carnitine to form L-acetylcarnitine in a reaction catalyzed by Carnitine O-acetyltransferase. This reaction can occur in both directions, and L-acetylcarnitine and CoA can react to form acetyl-CoA and L-carnitine in certain circumstances. Finally, acetyl-CoA in the cytosol can be catalyzed by acetyl-CoA carboxylase 1 to form malonyl-CoA, which inhibits the action of carnitine O-palmitoyltransferase 1, thereby preventing (10Z)-7-hydroxyhexadecenoylcarnitine from forming and thereby preventing it from being transported into the mitochondria.

Proteins
Carnitine O-palmitoyltransferase 1, liver isoform (CPT1A, P50416); Long-chain fatty acid transport protein 1 (SLC27A1, Q6PCB7); Mitochondrial carnitine/acylcarnitine carrier protein (SLC25A20, O43772); Long-chain-fatty-acid--CoA ligase 1 (ACSL1, P33121); Acetyl-CoA carboxylase 1 (ACACA, Q13085); Malonyl-CoA decarboxylase, mitochondrial (MLYCD, O95822); Carnitine O-palmitoyltransferase 2, mitochondrial (CPT2, P23786); Carnitine O-acetyltransferase (CRAT, P43155); Transporter

Genes in the diagram
SLC22A5

Compounds and other labels in the diagram
Acetyl-CoA; Adenosine monophosphate; Adenosine triphosphate; Biotin; Carbon dioxide; Coenzyme A; Fatty Acids; L-Acetylcarnitine; L-Carnitine; Magnesium; Malonyl-CoA; Manganese; Pyrophosphate

Reactions among these elements
1. Malonyl-CoA => Acetyl-CoA + Carbon dioxide; catalysed by Malonyl-CoA decarboxylase, mitochondrial (MLYCD)
2. Acetyl-CoA + L-Carnitine <=> L-Acetylcarnitine + Coenzyme A; catalysed by Carnitine O-acetyltransferase (CRAT)
3. L-Acetylcarnitine + L-Carnitine => Acetyl-CoA + Coenzyme A; catalysed by Carnitine O-acetyltransferase (CRAT)
4. Acetyl-CoA => Malonyl-CoA; catalysed by Acetyl-CoA carboxylase 1 (ACACA)

References
PMID 1607358, PMID 8584017, PMID 14702039, PMID 12189492, PMID 7892212

Pathway: Acylcarnitine (10Z)-7-Hydroxyhexadecenoylcarnitine (SMP0124266, PW125722)